Pathway: Virion - Ebolavirus, Lyssavirus and Morbillivirus - Stylophora pistillata (Smooth Cauliflower Coral)
KEGG pathway spis03265
Organism: Stylophora pistillata (Smooth Cauliflower Coral) (Eukaryotes > Animals > other Eumetazoa > Cnidarians)
Derived from the reference map by orthology, which does not show that the pathway is active here.
Class: Genetic Information Processing > Information processing in viruses

Genes
  111342143: Niemann-Pick C1 protein-like [K12385]
  111341522: patched domain-containing protein 3-like [K12385]
  111323087: Niemann-Pick C1-like protein 1 [K12385]
  111342349: acetylcholine receptor subunit alpha-like [K04803]
  111332157: neural cell adhesion molecule 1-like isoform X1 [K06491]
  111332158: neural cell adhesion molecule 2-like [K06491]
  111334790: neural cell adhesion molecule 1-like isoform X1 [K06491]
  111341969: tumor necrosis factor receptor superfamily member 16-like [K02583]
  111337260: tumor necrosis factor receptor superfamily member 16-like isoform X1 [K02583]
  111332422: tumor necrosis factor receptor superfamily member 16-like [K02583]
  111344697: tumor necrosis factor receptor superfamily member 16-like isoform X1 [K02583]
  111320728: tumor necrosis factor receptor superfamily member 10C-like [K02583]
